A KEGG organism pathway
Organism: Bombyx mandarina (wild silkworm) (Eukaryotes > Animals > Insects > Lepidoptera)
Derived from the reference map by orthology, which does not show that the pathway is active here.

[Reactions]
* Retinoate => all-trans-Retinoyl-beta-glucuronide. Retinoate + UDP-glucuronate <=> all-trans-Retinoyl-beta-glucuronide + UDP (R02902, EC 2.4.1.17). Catalysed by glucuronosyltransferase: 114239283, UGT10287B (114239349), UGT10288 (114239351), UGT10289B (114239352), 114239366, UGT40B3 (114239423), 114239424, UGT40A1 (114239439), UGT10287A (114239471), 114241621, 114241622, UGT41A3 (114241692), UGT48C1 (114242135), 114243072, UGT46A2 (114243106), UGT47A1 (114244895), 114245684, 114245686, 114245690, UGT42A2 (114246487), UGT44A1 (114246493), UGT43B1 (114246496), UGT42B1 (114246501), UGT340C2 (114246837), UGT33D3 (114246838), UGT340C1 (114246839), UGT33Q1 (114246855), UGT33N1 (114246857), UGT013830 (114246864), 114246865, Ugt (114246866), UGT33D2 (114246867), Ugt2 (114247816), 114248750, UGT39B1 (114252633), UGT39C1 (114252642).
* 11-cis-Retinol => 11-cis-Retinyl palmitate. Palmitoyl-CoA + 11-cis-Retinol <=> CoA + 11-cis-Retinyl palmitate (R08381, EC 2.3.1.76). Catalysed by diacylglycerol O-acyltransferase 1: mdy (114242959).
* 9-cis-Retinol <=> 9-cis-Retinal. 9-cis-Retinol + NADP+ <=> 9-cis-Retinal + NADPH + H+ (R08383, EC 1.1.1.-). Catalysed by retinol dehydrogenase 12: 114240843, 114245498, 114250332, 114250361.
* Retinol <=> Retinal. Retinol + NAD+ <=> Retinal + NADH + H+ (R02124, EC 1.1.1.105). Catalysed by all-trans-retinol dehydrogenase (NAD+): 114244035, 114247443, 114247464, 114251575, 114251586.
* Retinol => Retinyl ester. Acyl-CoA + Retinol <=> CoA + Retinyl ester (R02366, EC 2.3.1.76). Catalysed by diacylglycerol O-acyltransferase 1: mdy.
* Retinol <=> Retinyl palmitate. Palmitoyl-CoA + Retinol <=> CoA + Retinyl palmitate (R02367, EC 2.3.1.76). Catalysed by diacylglycerol O-acyltransferase 1: mdy.
* Retinol <=> Retinal. Retinol + NADP+ <=> Retinal + NADPH + H+ (R08379, EC 1.1.1.300). Catalysed by retinol dehydrogenase 12: 114240843, 114245498, 114250332, 114250361; retinol dehydrogenase 13: 114248411.

Name of this pathway: Retinol metabolism - Bombyx mandarina (wild silkworm)
KEGG pathway bman00830
Class: Metabolism > Metabolism of cofactors and vitamins
